Purine metabolism in Sinomonas humi MUSC 117
Subsystem of EMBL GEMs Sinomonas humi MUSC 117, a genome-scale metabolic model of Sinomonas humi MUSC 117. It holds 3 reactions and 3 genes.
The model file names no subsystems; reactions are grouped by the subsystem or pathway that their identifiers have in BiGG, VMH, KEGG or MetaCyc, so a group may be only a fragment of its pathway.

- Allantoin [extracellular space] + H+ [extracellular space] <-> Allantoin [cytosol] + H+ [cytosol]. Allantoin transport in via proton symport, encoded by WP_052207096.1.
- Guanosine + H2O -> Guanine + D-Ribose in the cytosol. Gnnuc (EC 3.2.2.8), encoded by WP_043124751.1.
- ATP + IDP -> ADP + ITP in the cytosol. Nucleoside diphosphate kinase  ATPIDP (EC 2.7.4.6), encoded by WP_043127647.1.